Organism: Mus musculus
Source: Rat Genome Database disease ontology annotations
Evidence codes: ISO sequence orthology

Genes annotated directly (1):
- Adam17 (a disintegrin and metallopeptidase domain 17): ISO from ClinVar; ISO from OMIM

Disease: hypotrichosis 16
An autosomal dominant disorder characterized by generalized hypotrichosis, particularly in male patients. Caused by heterozygous mutation in the ADAM17 gene on chromosome 2p25.
Identifier: DOID:9009424
Synonyms: HYPT16
Parent terms: is a hypotrichosis
